PHAs Metabolism in Ferrimonas senticii DSM 18821
Subsystem of EMBL GEMs Ferrimonas senticii DSM 18821, a genome-scale metabolic model of Ferrimonas senticii DSM 18821. It holds 14 reactions and 1 gene.
The model file names no subsystems; reactions are grouped by the subsystem or pathway that their identifiers have in BiGG, VMH, KEGG or MetaCyc, so a group may be only a fragment of its pathway.

reaction | equation | compartment | EC | gene rule | PMID
DPHAPC100 | CoA + C10:0-Medium-chain length Polyhydroxyalkanoate. => (R)-Hydroxydecanoyl-CoA + Medium-chain length Polyhydroxyalkanoate growing. | cytosol | - | - | -
PHAPC100 | (R)-Hydroxydecanoyl-CoA + Medium-chain length Polyhydroxyalkanoate growing. => CoA + C10:0-Medium-chain length Polyhydroxyalkanoate. | cytosol | - | WP_028116135.1 | -
PHAPC120 | (R)-3-Hydroxydodecanoyl-CoA + Medium-chain length Polyhydroxyalkanoate growing. => CoA + C12:0-Medium-chain length Polyhydroxyalkanoate. | cytosol | - | WP_028116135.1 | -
DPHAPC120 | CoA + C12:0-Medium-chain length Polyhydroxyalkanoate. => (R)-3-Hydroxydodecanoyl-CoA + Medium-chain length Polyhydroxyalkanoate growing. | cytosol | - | - | -
PHAPC121 | (R)-Hydroxydodecanoyl-5-en-CoA + Medium-chain length Polyhydroxyalkanoate growing. => CoA + C12:1-Medium-chain length Polyhydroxyalkanoate. | cytosol | - | WP_028116135.1 | -
DPHAPC121 | CoA + C12:1-Medium-chain length Polyhydroxyalkanoate. => (R)-Hydroxydodecanoyl-5-en-CoA + Medium-chain length Polyhydroxyalkanoate growing. | cytosol | - | - | -
PHAPC140 | (R)-3-hydroxytetradecanoyl-coa + Medium-chain length Polyhydroxyalkanoate growing. => CoA + C14:0-Medium-chain length Polyhydroxyalkanoate. | cytosol | - | WP_028116135.1 | -
DPHAPC140 | CoA + C14:0-Medium-chain length Polyhydroxyalkanoate. => (R)-3-hydroxytetradecanoyl-coa + Medium-chain length Polyhydroxyalkanoate growing. | cytosol | - | - | -
PHAPC141 | (R)-3-hydroxy-cis-myristol-7-eoyl-CoA + Medium-chain length Polyhydroxyalkanoate growing. => CoA + C14:1-Medium-chain length Polyhydroxyalkanoate. | cytosol | - | WP_028116135.1 | -
DPHAPC141 | CoA + C14:1-Medium-chain length Polyhydroxyalkanoate. => (R)-3-hydroxy-cis-myristol-7-eoyl-CoA + Medium-chain length Polyhydroxyalkanoate growing. | cytosol | - | - | -
PHAPC60 | (R)-Hydroxyhexanoyl-CoA + Medium-chain length Polyhydroxyalkanoate growing. => CoA + C6:0-Medium-chain length Polyhydroxyalkanoate | cytosol | - | WP_028116135.1 | -
DPHAPC60 | CoA + C6:0-Medium-chain length Polyhydroxyalkanoate => (R)-Hydroxyhexanoyl-CoA + Medium-chain length Polyhydroxyalkanoate growing. | cytosol | - | - | -
PHAPC80 | (R)-Hydroxyoctanoyl-CoA + Medium-chain length Polyhydroxyalkanoate growing. => CoA + C8:0-Medium-chain length Polyhydroxyalkanoate. | cytosol | - | WP_028116135.1 | -
DPHAPC80 | CoA + C8:0-Medium-chain length Polyhydroxyalkanoate. => (R)-Hydroxyoctanoyl-CoA + Medium-chain length Polyhydroxyalkanoate growing. | cytosol | - | - | -